Pathway: Pentose phosphate pathway - Thermogutta terrifontis
KEGG pathway ttf00030
Organism: Thermogutta terrifontis (Prokaryotes > Bacteria > Planctomycetota > Thermogutta)
Projected from a reference pathway through KEGG orthologs, so not all of it need apply to this organism.
Class: Metabolism > Carbohydrate metabolism

## Pentose phosphate pathway, oxidative phase, glucose-6P => ribulose-5P (module M00006, complete in this genome)
(1) beta-D-Glucose 6-phosphate => D-Glucono-1,5-lactone 6-phosphate. beta-D-Glucose 6-phosphate + NADP+ <=> D-Glucono-1,5-lactone 6-phosphate + NADPH + H+ (R02736, EC 1.1.1.363, 1.1.1.49). Catalysed by glucose-6-phosphate 1-dehydrogenase: THTE_1713. Alternatively: beta-D-Glucose 6-phosphate + NAD+ <=> D-Glucono-1,5-lactone 6-phosphate + NADH + H+ (R10907, EC 1.1.1.363). Catalysed by glucose-6-phosphate 1-dehydrogenase: THTE_1713.
(2) D-Glucono-1,5-lactone 6-phosphate => 6-Phospho-D-gluconate. D-Glucono-1,5-lactone 6-phosphate + H2O <=> 6-Phospho-D-gluconate (R02035, EC 3.1.1.31). Catalysed by 6-phosphogluconolactonase: THTE_4372.
(3) 6-Phospho-D-gluconate => D-Ribulose 5-phosphate. 6-Phospho-D-gluconate + NADP+ <=> D-Ribulose 5-phosphate + CO2 + NADPH + H+ (R01528, EC 1.1.1.44). Catalysed by 6-phosphogluconate dehydrogenase: THTE_2631. Alternatively: 6-Phospho-D-gluconate + NAD+ <=> D-Ribulose 5-phosphate + CO2 + NADH + H+ (R10221, EC 1.1.1.343). Catalysed by 6-phosphogluconate dehydrogenase: THTE_2631.

## Pentose phosphate pathway (Pentose phosphate cycle) (module M00004, partly present)
(1) beta-D-Glucose 6-phosphate => D-Glucono-1,5-lactone 6-phosphate. Reaction R02736 (THTE_1713), as in step 1 of module M00006. Alternatively: Reaction R10907 (THTE_1713), as in step 1 of module M00006.
(2) D-Glucono-1,5-lactone 6-phosphate => 6-Phospho-D-gluconate. Reaction R02035 (THTE_4372), as in step 2 of module M00006.
(3) 6-Phospho-D-gluconate => D-Ribulose 5-phosphate. Reaction R01528 (THTE_2631), as in step 3 of module M00006. Alternatively: Reaction R10221 (THTE_2631), as in step 3 of module M00006.
(4) D-Ribulose 5-phosphate <=> D-Xylulose 5-phosphate (R01529, EC 5.1.3.1). Catalysed by ribulose-phosphate 3-epimerase: THTE_0930.
(5) From the product of step 3: D-Ribulose 5-phosphate <=> D-Ribose 5-phosphate. D-Ribose 5-phosphate <=> D-Ribulose 5-phosphate (R01056, EC 5.3.1.6). Catalysed by ribose 5-phosphate isomerase B: THTE_1333, THTE_4377.
(6) D-Ribose 5-phosphate + D-Xylulose 5-phosphate <=> Sedoheptulose 7-phosphate + D-Glyceraldehyde 3-phosphate. Sedoheptulose 7-phosphate + D-Glyceraldehyde 3-phosphate <=> D-Ribose 5-phosphate + D-Xylulose 5-phosphate (R01641, EC 2.2.1.1). Catalysed by transketolase: THTE_0645.
(7) Sedoheptulose 7-phosphate + D-Glyceraldehyde 3-phosphate <=> D-Erythrose 4-phosphate + D-Fructose 6-phosphate. Reaction R08575. No gene is listed for this step.
(8) D-Erythrose 4-phosphate + D-Xylulose 5-phosphate <=> D-Fructose 6-phosphate + D-Glyceraldehyde 3-phosphate. D-Fructose 6-phosphate + D-Glyceraldehyde 3-phosphate <=> D-Erythrose 4-phosphate + D-Xylulose 5-phosphate (R01067, EC 2.2.1.1). Catalysed by transketolase: THTE_0645.
(9) D-Fructose 6-phosphate <=> alpha-D-Glucose 6-phosphate. alpha-D-Glucose 6-phosphate <=> D-Fructose 6-phosphate (R13199, EC 5.3.1.9). Catalysed by glucose-6-phosphate isomerase: THTE_1855.
(10) alpha-D-Glucose 6-phosphate <=> beta-D-Glucose 6-phosphate (R02739, EC 5.3.1.9). Catalysed by glucose-6-phosphate isomerase: THTE_1855.

## Formaldehyde assimilation, ribulose monophosphate pathway (module M00345, partly present)
(1) D-Ribulose 5-phosphate + Formaldehyde <=> D-arabino-Hex-3-ulose 6-phosphate. Reaction R05338. No gene is listed for this step.
(2) D-arabino-Hex-3-ulose 6-phosphate <=> D-Fructose 6-phosphate. Reaction R05339. No gene is listed for this step.
(3) D-Fructose 6-phosphate => D-Fructose 1,6-bisphosphate. ATP + D-Fructose 6-phosphate <=> ADP + D-Fructose 1,6-bisphosphate (R00756, EC 2.7.1.11). Catalysed by 6-phosphofructokinase 1: THTE_2190; ATP-dependent phosphofructokinase / diphosphate-dependent phosphofructokinase: THTE_0093, THTE_1056, THTE_2629.
(4) D-Fructose 1,6-bisphosphate <=> D-Glyceraldehyde 3-phosphate. D-Fructose 1,6-bisphosphate <=> Glycerone phosphate + D-Glyceraldehyde 3-phosphate (R01068, EC 4.1.2.13). Catalysed by fructose-bisphosphate aldolase, class II: THTE_1419.

## Further reactions
  2-Dehydro-3-deoxy-6-phospho-D-gluconate <=> D-Glyceraldehyde 3-phosphate + Pyruvate (R05605, EC 4.1.2.14). Catalysed by 2-dehydro-3-deoxyphosphogluconate aldolase / (4S)-4-hydroxy-2-oxoglutarate aldolase: THTE_1823.
  D-Ribose 5-phosphate <=> 5-Phospho-alpha-D-ribose 1-diphosphate. ATP + D-Ribose 5-phosphate <=> AMP + 5-Phospho-alpha-D-ribose 1-diphosphate (R01049, EC 2.7.6.1). Catalysed by ribose-phosphate pyrophosphokinase: THTE_4020.
  D-Fructose 6-phosphate <=> D-Fructose 1,6-bisphosphate. Diphosphate + D-Fructose 6-phosphate <=> Orthophosphate + D-Fructose 1,6-bisphosphate (R00764, EC 2.7.1.90). Catalysed by ATP-dependent phosphofructokinase / diphosphate-dependent phosphofructokinase: THTE_0093, THTE_1056, THTE_2629.
  alpha-D-Glucose 6-phosphate <=> beta-D-Fructose 6-phosphate (R02740, EC 5.3.1.9). Catalysed by glucose-6-phosphate isomerase: THTE_1855.
  D-Glycerate => 2-Phospho-D-glycerate. D-Glycerate + ATP <=> 2-Phospho-D-glycerate + ADP (R08572, EC 2.7.1.165). Catalysed by glycerate 2-kinase: THTE_3735.
  D-Glucono-1,5-lactone => D-Gluconic acid. D-Glucono-1,5-lactone + H2O <=> D-Gluconic acid (R01519, EC 3.1.1.17). Catalysed by gluconolactonase: THTE_1497, THTE_2864.
  D-Ribose <=> D-Ribose 5-phosphate. ATP + D-Ribose <=> ADP + D-Ribose 5-phosphate (R01051, EC 2.7.1.15). Catalysed by ribokinase: THTE_2250.
  alpha-D-Ribose 1-phosphate <=> D-Ribose 5-phosphate (R01057, EC 5.4.2.2). Catalysed by phosphoglucomutase: THTE_3829.
  Deoxyribose <=> 2-Deoxy-D-ribose 5-phosphate. 2-Deoxy-D-ribose 5-phosphate + ADP <=> Deoxyribose + ATP (R02750, EC 2.7.1.15). Catalysed by ribokinase: THTE_2250.

## Modules complete in this genome
  PRPP biosynthesis, ribose-5P => PRPP (M00005)
  Pentose phosphate pathway, oxidative phase, glucose-6P => ribulose-5P (M00006)
